Aminobenzoate degradation - Shewanella psychrophila
KEGG pathway spsw00627
Organism: Shewanella psychrophila (Prokaryotes > Bacteria > other Gammaproteobacteria > Shewanella)
Derived from the reference map by orthology, which does not show that the pathway is active here.
Class: Metabolism > Xenobiotics biodegradation and metabolism

Reactions
  Benzoyl phosphate => Benzoate. Benzoyl phosphate + H2O <=> Benzoate + Orthophosphate (R01421, EC 3.6.1.7). Catalysed by acylphosphatase: Sps_01654.
  Phenol => 4-Hydroxybenzoate. 4-Hydroxybenzoate <=> Phenol + CO2 (R01238, EC 4.1.1.61). Catalysed by flavin prenyltransferase: Sps_04996.
  Benzonitrile => Benzoate. Benzonitrile + 2 H2O <=> Benzoate + Ammonia (R05591, EC 3.5.5.1). Catalysed by nitrilase: Sps_03186.
